Organism: Sphingomonas yantingensis. Proteins placed by automatic annotation (unreviewed entries).

Sub-pathway: pyridoxine 5'-phosphate from D-erythrose 4-phosphate
Step 4 of 5: 4-hydroxythreonine-4-phosphate dehydrogenase (EC 1.1.1.262). Genes: pdxA (FHR19_002848, A0A7W9ARY9)
  4-(phosphooxy)-L-threonine + NAD(+) = 3-amino-2-oxopropyl phosphate + CO2 + NADH [RHEA:32275]
Step 5 of 5: pyridoxine 5'-phosphate synthase (EC 2.6.99.2). Genes: pdxJ (FHR19_003474, A0A7W9EJD1)
  3-amino-2-oxopropyl phosphate + 1-deoxy-D-xylulose 5-phosphate = pyridoxine 5'-phosphate + phosphate + 2 H2O + H(+) [RHEA:15265]

Pathway: pyridoxine 5'-phosphate biosynthesis (cofactor biosynthesis) in Sphingomonas yantingensis.
